Target: Snapc1
Organism: Rattus norvegicus (translated from human by orthology)
Identifier: F7ES94

Regulation collected from pathway and interaction resources:
- A0A0G2JSI8 regulates transcription of Snapc1 [HTRIdb; PMID 20610535]
- Foxp3 regulates transcription of Snapc1 [HTRIdb; PMID 20554955]
- Gata3 induces transcription of Snapc1 [HTRI, HTRIdb, DoRothEA confidence D; PMID 19559773]
- Pou2f1 induces transcription of Snapc1 [RegNetwork, TRED, TRRUST, DoRothEA confidence A; PMID 9644240]
- Sp1 (Transcription factor Sp1) induces transcription of Snapc1 [TRRUST, DoRothEA confidence D; PMID 9644240]
- Binding partners, no direction known: Rb1 [HPRD, SPIKE; PMID 11094070, 16189514]; Snapc3 [HINT, HPRD, HuRI, IntAct, SPIKE; PMID 11056176, 33961781, 36369505, 36424526, 37165065, 9003788, 32296183, 16189514]; Snapc4 [HINT, HPRD, IntAct; PMID 11056176, 33961781, 36369505, 36424526, 37165065]; Tbp [DIP, HPRD; PMID 8524284]